One subsystem of Gut microbiome atlas model msp_0119, a genome-scale metabolic model of unclassified Acidaminococcaceae (metagenomic species pangenome msp_0119): 3 reactions.
The model file names no subsystems; reactions are grouped by the subsystem or pathway that their identifiers have in BiGG, VMH, KEGG or MetaCyc, so a group may be only a fragment of its pathway.

1. Glutaconyl-1-CoA carboxy-lyase, EC 4.1.1.70
   H+ + Glutaconyl-1-CoA -> CO2 + Crotonyl-CoA  (cytosol)

2. 4-Carboxymuconolactone carboxy-lyase, EC 4.1.1.44
   H+ + 4-Carboxymuconolactone <-> CO2 + 3-oxoadipate-enol-lactone  (cytosol)

3. pimeloyl-CoA:NAD+ oxidoreductase, EC 1.3.1.62
   NADH + H+ + 6-Carboxyhex-2-enoyl-CoA -> NAD + Pimeloyl-CoA  (cytosol)

Subsystem: Benzoate degradation